Nonribosomal peptide structures - Sulfuricurvum kujiense
KEGG pathway sku01054
Organism: Sulfuricurvum kujiense (Prokaryotes > Bacteria > Campylobacterota > Sulfuricurvum)
Genes are placed on KEGG's reference pathway by orthology. The organism may not use every step.
Only part of this genome's gene assignments is listed here.
Class: Metabolism > Metabolism of terpenoids and polyketides

## Genes
Sulku_0588: Asp/Glu/hydantoin racemase [K01779; EC 5.1.1.13]
